Glycerolipid metabolism in Serinus canaria

Class: Lipid metabolism. Proteins placed by automatic annotation (unreviewed entries).

Member: diacylglycerol kinase (ATP) (EC 2.7.1.107). Genes: DGKD (A0A8C9MI75), ENSSCAG00000009868.1 (A0A8C9N6Z2), DGKQ (A0A8C9NH61), DGKH (A0A8C9NJT5), ENSSCAG00000015879.1 (A0A8C9NT73)
  a 1,2-diacyl-sn-glycerol + ATP = a 1,2-diacyl-sn-glycero-3-phosphate + ADP + H(+) [RHEA:10272]
  1,2-di-(9Z-octadecenoyl)-sn-glycerol + ATP = 1,2-di-(9Z-octadecenoyl)-sn-glycero-3-phosphate + ADP + H(+) [RHEA:40327]
Member: diacylglycerol kinase (ATP) (EC 2.7.1.107). Genes: ENSSCAG00000009868.1 (A0A8C9N6Y3)
  a 1,2-diacyl-sn-glycerol + ATP = a 1,2-diacyl-sn-glycero-3-phosphate + ADP + H(+) [RHEA:10272]
  1,2-di-(9Z-octadecenoyl)-sn-glycerol + ATP = 1,2-di-(9Z-octadecenoyl)-sn-glycero-3-phosphate + ADP + H(+) [RHEA:40327]
  1-octadecanoyl-2-(5Z,8Z,11Z,14Z-eicosatetraenoyl)-sn-glycerol + ATP = 1-octadecanoyl-2-(5Z,8Z,11Z,14Z-eicosatetraenoyl)-sn-glycero-3-phosphate + ADP + H(+) [RHEA:40323]
Member: diacylglycerol kinase (ATP) (EC 2.7.1.107). Genes: DGKB (A0A8C9NHA6)
  a 1,2-diacyl-sn-glycerol + ATP = a 1,2-diacyl-sn-glycero-3-phosphate + ADP + H(+) [RHEA:10272]
  1,2-di-(9Z-octadecenoyl)-sn-glycerol + ATP = 1,2-di-(9Z-octadecenoyl)-sn-glycero-3-phosphate + ADP + H(+) [RHEA:40327]
  1-octadecanoyl-2-(5Z,8Z,11Z,14Z-eicosatetraenoyl)-sn-glycerol + ATP = 1-octadecanoyl-2-(5Z,8Z,11Z,14Z-eicosatetraenoyl)-sn-glycero-3-phosphate + ADP + H(+) [RHEA:40323]
  1,2-didecanoyl-sn-glycerol + ATP = 1,2-didecanoyl-sn-glycero-3-phosphate + ADP + H(+) [RHEA:43428]
Member: diacylglycerol kinase (ATP) (EC 2.7.1.107); alkylglycerol kinase (EC 2.7.1.93). Genes: DGKZ (A0A8C9MGK2)
  a 1,2-diacyl-sn-glycerol + ATP = a 1,2-diacyl-sn-glycero-3-phosphate + ADP + H(+) [RHEA:10272]
  1,2-di-(9Z-octadecenoyl)-sn-glycerol + ATP = 1,2-di-(9Z-octadecenoyl)-sn-glycero-3-phosphate + ADP + H(+) [RHEA:40327]
  1-octadecanoyl-2-(5Z,8Z,11Z,14Z-eicosatetraenoyl)-sn-glycerol + ATP = 1-octadecanoyl-2-(5Z,8Z,11Z,14Z-eicosatetraenoyl)-sn-glycero-3-phosphate + ADP + H(+) [RHEA:40323]
  1,2-didecanoyl-sn-glycerol + ATP = 1,2-didecanoyl-sn-glycero-3-phosphate + ADP + H(+) [RHEA:43428]
  a 1-O-alkyl-sn-glycerol + ATP = a 1-O-alkyl-sn-glycero-3-phosphate + ADP + H(+) [RHEA:16937]
  1-O-hexadecyl-sn-glycerol + ATP = 1-O-hexadecyl-sn-glycero-3-phosphate + ADP + H(+) [RHEA:41672]
  1-O-alkyl-2-acyl-sn-glycerol + ATP = 1-O-alkyl-2-acyl-sn-glycero-3-phosphate + ADP + H(+) [RHEA:44072]
  1-O-hexadecyl-2-acetyl-sn-glycerol + ATP = 1-O-hexadecyl-2-acetyl-sn-glycero-3-phosphate + ADP + H(+) [RHEA:41676]
  1-O-hexadecyl-2-(5Z,8Z,11Z,14Z-eicosatetraenoyl)-sn-glycerol + ATP = 1-O-hexadecyl-2-(5Z,8Z,11Z,14Z-eicosatetraenoyl)-sn-glycero-3-phosphate + ADP + H(+) [RHEA:40403]
  1-hexadecanoyl-2-(9Z-octadecenoyl)-sn-glycerol + ATP = 1-hexadecanoyl-2-(9Z-octadecenoyl)-sn-glycero-3-phosphate + ADP + H(+) [RHEA:43416]
  1-O-hexadecyl-2-(9Z-octadecenoyl)-sn-glycerol + ATP = 1-O-hexadecyl-2-(9Z-octadecenoyl)-sn-glycero-3-phosphate + ADP + H(+) [RHEA:40407]
  1-hexadecanoyl-2-(5Z,8Z,11Z,14Z-eicosatetraenoyl)-sn-glycerol + ATP = 1-hexadecanoyl-2-(5Z,8Z,11Z,14Z-eicosatetraenoyl)-sn-glycero-3-phosphate + ADP + H(+) [RHEA:40335]
  1,2-di-(5Z,8Z,11Z,14Z)-eicosatetraenoyl-sn-glycerol + ATP = 1,2-di-(5Z,8Z,11Z,14Z)-eicosatetraenoyl-sn-glycero-3-phosphate + ADP + H(+) [RHEA:40351]
  1-eicosanoyl-2-(5Z,8Z,11Z,14Z)-eicosatetraenoyl-sn-glycerol + ATP = 1-eicosanoyl-2-(5Z,8Z,11Z,14Z)-eicosatetraenoyl-sn-glycero-3-phosphate + ADP + H(+) [RHEA:40331]
  1-octadecanoyl-2-(9Z-octadecenoyl)-sn-glycerol + ATP = 1-octadecanoyl-2-(9Z-octadecenoyl)-sn-glycero-3-phosphate + ADP + H(+) [RHEA:43424]
  1-octadecanoyl-2-(4Z,7Z,10Z,13Z,16Z,19Z-docosahexaenoyl)-sn-glycerol + ATP = 1-octadecanoyl-2-(4Z,7Z,10Z,13Z,16Z,19Z-docosahexaenoyl)-sn-glycero-3-phosphate + ADP + H(+) [RHEA:40359]
  1,2-ditetradecanoyl-sn-glycerol + ATP = 1,2-ditetradecanoyl-sn-glycero-3-phosphate + ADP + H(+) [RHEA:43444]
  1-(9Z-octadecenoyl)-2-hexadecanoyl-sn-glycerol + ATP = 1-(9Z)-octadecenoyl-2-hexadecanoyl-sn-glycero-3-phosphate + ADP + H(+) [RHEA:43420]
Member: diacylglycerol kinase (ATP) (EC 2.7.1.107); alkylglycerol kinase (EC 2.7.1.93). Genes: DGKZ (A0A8C9U3S5)
  a 1,2-diacyl-sn-glycerol + ATP = a 1,2-diacyl-sn-glycero-3-phosphate + ADP + H(+) [RHEA:10272]
  1,2-di-(9Z-octadecenoyl)-sn-glycerol + ATP = 1,2-di-(9Z-octadecenoyl)-sn-glycero-3-phosphate + ADP + H(+) [RHEA:40327]
  1-octadecanoyl-2-(5Z,8Z,11Z,14Z-eicosatetraenoyl)-sn-glycerol + ATP = 1-octadecanoyl-2-(5Z,8Z,11Z,14Z-eicosatetraenoyl)-sn-glycero-3-phosphate + ADP + H(+) [RHEA:40323]
  1,2-didecanoyl-sn-glycerol + ATP = 1,2-didecanoyl-sn-glycero-3-phosphate + ADP + H(+) [RHEA:43428]
  1-O-hexadecyl-2-acetyl-sn-glycerol + ATP = 1-O-hexadecyl-2-acetyl-sn-glycero-3-phosphate + ADP + H(+) [RHEA:41676]
  1-O-hexadecyl-sn-glycerol + ATP = 1-O-hexadecyl-sn-glycero-3-phosphate + ADP + H(+) [RHEA:41672]
  a 1-O-alkyl-sn-glycerol + ATP = a 1-O-alkyl-sn-glycero-3-phosphate + ADP + H(+) [RHEA:16937]
  1-O-alkyl-2-acyl-sn-glycerol + ATP = 1-O-alkyl-2-acyl-sn-glycero-3-phosphate + ADP + H(+) [RHEA:44072]
  1-O-hexadecyl-2-(9Z-octadecenoyl)-sn-glycerol + ATP = 1-O-hexadecyl-2-(9Z-octadecenoyl)-sn-glycero-3-phosphate + ADP + H(+) [RHEA:40407]
  1-O-hexadecyl-2-(5Z,8Z,11Z,14Z-eicosatetraenoyl)-sn-glycerol + ATP = 1-O-hexadecyl-2-(5Z,8Z,11Z,14Z-eicosatetraenoyl)-sn-glycero-3-phosphate + ADP + H(+) [RHEA:40403]
  1-hexadecanoyl-2-(9Z-octadecenoyl)-sn-glycerol + ATP = 1-hexadecanoyl-2-(9Z-octadecenoyl)-sn-glycero-3-phosphate + ADP + H(+) [RHEA:43416]
  1-eicosanoyl-2-(5Z,8Z,11Z,14Z)-eicosatetraenoyl-sn-glycerol + ATP = 1-eicosanoyl-2-(5Z,8Z,11Z,14Z)-eicosatetraenoyl-sn-glycero-3-phosphate + ADP + H(+) [RHEA:40331]
  1,2-di-(5Z,8Z,11Z,14Z)-eicosatetraenoyl-sn-glycerol + ATP = 1,2-di-(5Z,8Z,11Z,14Z)-eicosatetraenoyl-sn-glycero-3-phosphate + ADP + H(+) [RHEA:40351]
  1-hexadecanoyl-2-(5Z,8Z,11Z,14Z-eicosatetraenoyl)-sn-glycerol + ATP = 1-hexadecanoyl-2-(5Z,8Z,11Z,14Z-eicosatetraenoyl)-sn-glycero-3-phosphate + ADP + H(+) [RHEA:40335]
  1-octadecanoyl-2-(4Z,7Z,10Z,13Z,16Z,19Z-docosahexaenoyl)-sn-glycerol + ATP = 1-octadecanoyl-2-(4Z,7Z,10Z,13Z,16Z,19Z-docosahexaenoyl)-sn-glycero-3-phosphate + ADP + H(+) [RHEA:40359]
  1-octadecanoyl-2-(9Z-octadecenoyl)-sn-glycerol + ATP = 1-octadecanoyl-2-(9Z-octadecenoyl)-sn-glycero-3-phosphate + ADP + H(+) [RHEA:43424]
  1-(9Z-octadecenoyl)-2-hexadecanoyl-sn-glycerol + ATP = 1-(9Z)-octadecenoyl-2-hexadecanoyl-sn-glycero-3-phosphate + ADP + H(+) [RHEA:43420]
  1,2-ditetradecanoyl-sn-glycerol + ATP = 1,2-ditetradecanoyl-sn-glycero-3-phosphate + ADP + H(+) [RHEA:43444]
Member: diacylglycerol kinase (ATP) (EC 2.7.1.107). Genes: DGKE (A0A8C9NMF9)
  a 1,2-diacyl-sn-glycerol + ATP = a 1,2-diacyl-sn-glycero-3-phosphate + ADP + H(+) [RHEA:10272]
  1,2-di-(9Z-octadecenoyl)-sn-glycerol + ATP = 1,2-di-(9Z-octadecenoyl)-sn-glycero-3-phosphate + ADP + H(+) [RHEA:40327]
  1-octadecanoyl-2-(9Z,12Z)-octadecadienoyl-sn-glycerol + ATP = 1-octadecanoyl-2-(9Z,12Z-octadecadienoyl)-sn-glycero-3-phosphate + ADP + H(+) [RHEA:40339]
  1-eicosanoyl-2-(5Z,8Z,11Z,14Z)-eicosatetraenoyl-sn-glycerol + ATP = 1-eicosanoyl-2-(5Z,8Z,11Z,14Z)-eicosatetraenoyl-sn-glycero-3-phosphate + ADP + H(+) [RHEA:40331]
  1-hexadecanoyl-2-(5Z,8Z,11Z,14Z-eicosatetraenoyl)-sn-glycerol + ATP = 1-hexadecanoyl-2-(5Z,8Z,11Z,14Z-eicosatetraenoyl)-sn-glycero-3-phosphate + ADP + H(+) [RHEA:40335]
  1,2-di-(5Z,8Z,11Z,14Z)-eicosatetraenoyl-sn-glycerol + ATP = 1,2-di-(5Z,8Z,11Z,14Z)-eicosatetraenoyl-sn-glycero-3-phosphate + ADP + H(+) [RHEA:40351]
  1,2-di-(9Z,12Z-octadecadienoyl)-sn-glycerol + ATP = 1,2-di-(9Z,12Z-octadecadienoyl)-sn-glycero-3-phosphate + ADP + H(+) [RHEA:40355]
Member: diacylglycerol kinase (ATP) (EC 2.7.1.107). Genes: DGKD (A0A8C9MIB7), ENSSCAG00000009868.1 (A0A8C9N3V6), DGKQ (A0A8C9NFY2), ENSSCAG00000015879.1 (A0A8C9NM57), DGKH (A0A8C9NN71)
  1,2-di-(9Z-octadecenoyl)-sn-glycerol + ATP = 1,2-di-(9Z-octadecenoyl)-sn-glycero-3-phosphate + ADP + H(+) [RHEA:40327]
  a 1,2-diacyl-sn-glycerol + ATP = a 1,2-diacyl-sn-glycero-3-phosphate + ADP + H(+) [RHEA:10272]
Member: diacylglycerol kinase (ATP) (EC 2.7.1.107); ceramide kinase (EC 2.7.1.138); acylglycerol kinase (EC 2.7.1.94). Genes: AGK (A0A8C9UD84)
  1,2-di-(9Z-octadecenoyl)-sn-glycerol + ATP = 1,2-di-(9Z-octadecenoyl)-sn-glycero-3-phosphate + ADP + H(+) [RHEA:40327]
  a 1,2-diacyl-sn-glycerol + ATP = a 1,2-diacyl-sn-glycero-3-phosphate + ADP + H(+) [RHEA:10272]
  a 2-acylglycerol + ATP = a 2-acyl-sn-glycerol 3-phosphate + ADP + H(+) [RHEA:39847]
  an N-acylsphing-4-enine + ATP = an N-acylsphing-4-enine 1-phosphate + ADP + H(+) [RHEA:17929]
  a 1-acyl-sn-glycerol + ATP = a 1-acyl-sn-glycero-3-phosphate + ADP + H(+) [RHEA:33747]
  1-(5Z,8Z,11Z,14Z-eicosatetraenoyl)-sn-glycerol + ATP = 1-(5Z,8Z,11Z,14Z-eicosatetraenoyl)-sn-glycero-3-phosphate + ADP + H(+) [RHEA:43328]
  a monoacylglycerol + ATP = a monoacyl-sn-glycero-3-phosphate + ADP + H(+) [RHEA:19293]
  1-(9Z-octadecenoyl)-sn-glycerol + ATP = 1-(9Z-octadecenoyl)-sn-glycero-3-phosphate + ADP + H(+) [RHEA:41079]
  1-hexadecanoyl-sn-glycerol + ATP = 1-hexadecanoyl-sn-glycero-3-phosphate + ADP + H(+) [RHEA:43308]
  N-(hexanoyl)sphing-4-enine + ATP = N-hexanoylsphing-4-enine 1-phosphate + ADP + H(+) [RHEA:43312]
  2-(5Z,8Z,11Z,14Z-eicosatetraenoyl)-glycerol + ATP = 2-(5Z,8Z,11Z,14Z-eicosatetraenoyl)-sn-glycero-3-phosphate + ADP + H(+) [RHEA:43316]
Member: diacylglycerol kinase (ATP) (EC 2.7.1.107). Genes: ENSSCAG00000009868.1 (A0A8C9N5K1)
  1,2-di-(9Z-octadecenoyl)-sn-glycerol + ATP = 1,2-di-(9Z-octadecenoyl)-sn-glycero-3-phosphate + ADP + H(+) [RHEA:40327]
  a 1,2-diacyl-sn-glycerol + ATP = a 1,2-diacyl-sn-glycero-3-phosphate + ADP + H(+) [RHEA:10272]
  1-octadecanoyl-2-(5Z,8Z,11Z,14Z-eicosatetraenoyl)-sn-glycerol + ATP = 1-octadecanoyl-2-(5Z,8Z,11Z,14Z-eicosatetraenoyl)-sn-glycero-3-phosphate + ADP + H(+) [RHEA:40323]
Member: diacylglycerol kinase (ATP) (EC 2.7.1.107). Genes: DGKG (A0A8C9MZR4), DGKB (A0A8C9NIR6)
  1,2-di-(9Z-octadecenoyl)-sn-glycerol + ATP = 1,2-di-(9Z-octadecenoyl)-sn-glycero-3-phosphate + ADP + H(+) [RHEA:40327]
  a 1,2-diacyl-sn-glycerol + ATP = a 1,2-diacyl-sn-glycero-3-phosphate + ADP + H(+) [RHEA:10272]
  1-octadecanoyl-2-(5Z,8Z,11Z,14Z-eicosatetraenoyl)-sn-glycerol + ATP = 1-octadecanoyl-2-(5Z,8Z,11Z,14Z-eicosatetraenoyl)-sn-glycero-3-phosphate + ADP + H(+) [RHEA:40323]
  1,2-didecanoyl-sn-glycerol + ATP = 1,2-didecanoyl-sn-glycero-3-phosphate + ADP + H(+) [RHEA:43428]
Member: diacylglycerol kinase (ATP) (EC 2.7.1.107); alkylglycerol kinase (EC 2.7.1.93). Genes: DGKZ (A0A8C9MGJ6)
  1,2-di-(9Z-octadecenoyl)-sn-glycerol + ATP = 1,2-di-(9Z-octadecenoyl)-sn-glycero-3-phosphate + ADP + H(+) [RHEA:40327]
  a 1,2-diacyl-sn-glycerol + ATP = a 1,2-diacyl-sn-glycero-3-phosphate + ADP + H(+) [RHEA:10272]
  1-octadecanoyl-2-(5Z,8Z,11Z,14Z-eicosatetraenoyl)-sn-glycerol + ATP = 1-octadecanoyl-2-(5Z,8Z,11Z,14Z-eicosatetraenoyl)-sn-glycero-3-phosphate + ADP + H(+) [RHEA:40323]
  1,2-didecanoyl-sn-glycerol + ATP = 1,2-didecanoyl-sn-glycero-3-phosphate + ADP + H(+) [RHEA:43428]
  1-O-hexadecyl-sn-glycerol + ATP = 1-O-hexadecyl-sn-glycero-3-phosphate + ADP + H(+) [RHEA:41672]
  1-O-hexadecyl-2-acetyl-sn-glycerol + ATP = 1-O-hexadecyl-2-acetyl-sn-glycero-3-phosphate + ADP + H(+) [RHEA:41676]
  a 1-O-alkyl-sn-glycerol + ATP = a 1-O-alkyl-sn-glycero-3-phosphate + ADP + H(+) [RHEA:16937]
  1-O-alkyl-2-acyl-sn-glycerol + ATP = 1-O-alkyl-2-acyl-sn-glycero-3-phosphate + ADP + H(+) [RHEA:44072]
  1-O-hexadecyl-2-(9Z-octadecenoyl)-sn-glycerol + ATP = 1-O-hexadecyl-2-(9Z-octadecenoyl)-sn-glycero-3-phosphate + ADP + H(+) [RHEA:40407]
  1-O-hexadecyl-2-(5Z,8Z,11Z,14Z-eicosatetraenoyl)-sn-glycerol + ATP = 1-O-hexadecyl-2-(5Z,8Z,11Z,14Z-eicosatetraenoyl)-sn-glycero-3-phosphate + ADP + H(+) [RHEA:40403]
  1-hexadecanoyl-2-(9Z-octadecenoyl)-sn-glycerol + ATP = 1-hexadecanoyl-2-(9Z-octadecenoyl)-sn-glycero-3-phosphate + ADP + H(+) [RHEA:43416]
  1,2-di-(5Z,8Z,11Z,14Z)-eicosatetraenoyl-sn-glycerol + ATP = 1,2-di-(5Z,8Z,11Z,14Z)-eicosatetraenoyl-sn-glycero-3-phosphate + ADP + H(+) [RHEA:40351]
  1-eicosanoyl-2-(5Z,8Z,11Z,14Z)-eicosatetraenoyl-sn-glycerol + ATP = 1-eicosanoyl-2-(5Z,8Z,11Z,14Z)-eicosatetraenoyl-sn-glycero-3-phosphate + ADP + H(+) [RHEA:40331]
  1-hexadecanoyl-2-(5Z,8Z,11Z,14Z-eicosatetraenoyl)-sn-glycerol + ATP = 1-hexadecanoyl-2-(5Z,8Z,11Z,14Z-eicosatetraenoyl)-sn-glycero-3-phosphate + ADP + H(+) [RHEA:40335]
  1,2-ditetradecanoyl-sn-glycerol + ATP = 1,2-ditetradecanoyl-sn-glycero-3-phosphate + ADP + H(+) [RHEA:43444]
  1-(9Z-octadecenoyl)-2-hexadecanoyl-sn-glycerol + ATP = 1-(9Z)-octadecenoyl-2-hexadecanoyl-sn-glycero-3-phosphate + ADP + H(+) [RHEA:43420]
  1-octadecanoyl-2-(9Z-octadecenoyl)-sn-glycerol + ATP = 1-octadecanoyl-2-(9Z-octadecenoyl)-sn-glycero-3-phosphate + ADP + H(+) [RHEA:43424]
  1-octadecanoyl-2-(4Z,7Z,10Z,13Z,16Z,19Z-docosahexaenoyl)-sn-glycerol + ATP = 1-octadecanoyl-2-(4Z,7Z,10Z,13Z,16Z,19Z-docosahexaenoyl)-sn-glycero-3-phosphate + ADP + H(+) [RHEA:40359]
Member: diacylglycerol kinase (ATP) (EC 2.7.1.107); alkylglycerol kinase (EC 2.7.1.93). Genes: DGKZ (A0A8C9MGJ4)
  1,2-di-(9Z-octadecenoyl)-sn-glycerol + ATP = 1,2-di-(9Z-octadecenoyl)-sn-glycero-3-phosphate + ADP + H(+) [RHEA:40327]
  a 1,2-diacyl-sn-glycerol + ATP = a 1,2-diacyl-sn-glycero-3-phosphate + ADP + H(+) [RHEA:10272]
  1-octadecanoyl-2-(5Z,8Z,11Z,14Z-eicosatetraenoyl)-sn-glycerol + ATP = 1-octadecanoyl-2-(5Z,8Z,11Z,14Z-eicosatetraenoyl)-sn-glycero-3-phosphate + ADP + H(+) [RHEA:40323]
  1,2-didecanoyl-sn-glycerol + ATP = 1,2-didecanoyl-sn-glycero-3-phosphate + ADP + H(+) [RHEA:43428]
  1-O-alkyl-2-acyl-sn-glycerol + ATP = 1-O-alkyl-2-acyl-sn-glycero-3-phosphate + ADP + H(+) [RHEA:44072]
  1-O-hexadecyl-2-acetyl-sn-glycerol + ATP = 1-O-hexadecyl-2-acetyl-sn-glycero-3-phosphate + ADP + H(+) [RHEA:41676]
  a 1-O-alkyl-sn-glycerol + ATP = a 1-O-alkyl-sn-glycero-3-phosphate + ADP + H(+) [RHEA:16937]
  1-O-hexadecyl-sn-glycerol + ATP = 1-O-hexadecyl-sn-glycero-3-phosphate + ADP + H(+) [RHEA:41672]
  1-O-hexadecyl-2-(5Z,8Z,11Z,14Z-eicosatetraenoyl)-sn-glycerol + ATP = 1-O-hexadecyl-2-(5Z,8Z,11Z,14Z-eicosatetraenoyl)-sn-glycero-3-phosphate + ADP + H(+) [RHEA:40403]
  1-hexadecanoyl-2-(9Z-octadecenoyl)-sn-glycerol + ATP = 1-hexadecanoyl-2-(9Z-octadecenoyl)-sn-glycero-3-phosphate + ADP + H(+) [RHEA:43416]
  1-O-hexadecyl-2-(9Z-octadecenoyl)-sn-glycerol + ATP = 1-O-hexadecyl-2-(9Z-octadecenoyl)-sn-glycero-3-phosphate + ADP + H(+) [RHEA:40407]
  1-hexadecanoyl-2-(5Z,8Z,11Z,14Z-eicosatetraenoyl)-sn-glycerol + ATP = 1-hexadecanoyl-2-(5Z,8Z,11Z,14Z-eicosatetraenoyl)-sn-glycero-3-phosphate + ADP + H(+) [RHEA:40335]
  1-eicosanoyl-2-(5Z,8Z,11Z,14Z)-eicosatetraenoyl-sn-glycerol + ATP = 1-eicosanoyl-2-(5Z,8Z,11Z,14Z)-eicosatetraenoyl-sn-glycero-3-phosphate + ADP + H(+) [RHEA:40331]
  1,2-di-(5Z,8Z,11Z,14Z)-eicosatetraenoyl-sn-glycerol + ATP = 1,2-di-(5Z,8Z,11Z,14Z)-eicosatetraenoyl-sn-glycero-3-phosphate + ADP + H(+) [RHEA:40351]
  1-octadecanoyl-2-(9Z-octadecenoyl)-sn-glycerol + ATP = 1-octadecanoyl-2-(9Z-octadecenoyl)-sn-glycero-3-phosphate + ADP + H(+) [RHEA:43424]
  1-octadecanoyl-2-(4Z,7Z,10Z,13Z,16Z,19Z-docosahexaenoyl)-sn-glycerol + ATP = 1-octadecanoyl-2-(4Z,7Z,10Z,13Z,16Z,19Z-docosahexaenoyl)-sn-glycero-3-phosphate + ADP + H(+) [RHEA:40359]
  1-(9Z-octadecenoyl)-2-hexadecanoyl-sn-glycerol + ATP = 1-(9Z)-octadecenoyl-2-hexadecanoyl-sn-glycero-3-phosphate + ADP + H(+) [RHEA:43420]
  1,2-ditetradecanoyl-sn-glycerol + ATP = 1,2-ditetradecanoyl-sn-glycero-3-phosphate + ADP + H(+) [RHEA:43444]
Member: diacylglycerol kinase (ATP) (EC 2.7.1.107); alkylglycerol kinase (EC 2.7.1.93). Genes: DGKQ (A0A8C9NH38)
  1,2-di-(9Z-octadecenoyl)-sn-glycerol + ATP = 1,2-di-(9Z-octadecenoyl)-sn-glycero-3-phosphate + ADP + H(+) [RHEA:40327]
  a 1,2-diacyl-sn-glycerol + ATP = a 1,2-diacyl-sn-glycero-3-phosphate + ADP + H(+) [RHEA:10272]
  1-octadecanoyl-2-(5Z,8Z,11Z,14Z-eicosatetraenoyl)-sn-glycerol + ATP = 1-octadecanoyl-2-(5Z,8Z,11Z,14Z-eicosatetraenoyl)-sn-glycero-3-phosphate + ADP + H(+) [RHEA:40323]
  1-O-alkyl-2-acyl-sn-glycerol + ATP = 1-O-alkyl-2-acyl-sn-glycero-3-phosphate + ADP + H(+) [RHEA:44072]
  a 1-O-alkyl-sn-glycerol + ATP = a 1-O-alkyl-sn-glycero-3-phosphate + ADP + H(+) [RHEA:16937]
  1-O-hexadecyl-sn-glycerol + ATP = 1-O-hexadecyl-sn-glycero-3-phosphate + ADP + H(+) [RHEA:41672]
  1-O-hexadecyl-2-acetyl-sn-glycerol + ATP = 1-O-hexadecyl-2-acetyl-sn-glycero-3-phosphate + ADP + H(+) [RHEA:41676]
